Lysine biosynthesis - Lysobacter helvus
KEGG pathway lhx00300
Organism: Lysobacter helvus (Prokaryotes > Bacteria > other Gammaproteobacteria > Lysobacter)
Genes are placed on KEGG's reference pathway by orthology. The organism may not use every step.
Class: Metabolism > Amino acid metabolism

Lysine biosynthesis, succinyl-DAP pathway, aspartate => lysine (module M00016, partly present)
Step 1: L-Aspartate => 4-Phospho-L-aspartate. ATP + L-Aspartate <=> ADP + 4-Phospho-L-aspartate (R00480, EC 2.7.2.4). Catalysed by bifunctional diaminopimelate decarboxylase / aspartate kinase: lysA (LYSHEL_19030).
Step 2: 4-Phospho-L-aspartate => L-Aspartate 4-semialdehyde. L-Aspartate 4-semialdehyde + Orthophosphate + NADP+ <=> 4-Phospho-L-aspartate + NADPH + H+ (R02291, EC 1.2.1.11). Catalysed by aspartate-semialdehyde dehydrogenase: asd (LYSHEL_24180).
Step 3: L-Aspartate 4-semialdehyde => (2S,4S)-4-Hydroxy-2,3,4,5-tetrahydrodipicolinate. L-Aspartate 4-semialdehyde + Pyruvate <=> (2S,4S)-4-Hydroxy-2,3,4,5-tetrahydrodipicolinate + H2O (R10147, EC 4.3.3.7). Catalysed by 4-hydroxy-tetrahydrodipicolinate synthase: dapA (LYSHEL_23830).
Step 4: (2S,4S)-4-Hydroxy-2,3,4,5-tetrahydrodipicolinate => 2,3,4,5-Tetrahydrodipicolinate. 2,3,4,5-Tetrahydrodipicolinate + NAD+ + H2O <=> (2S,4S)-4-Hydroxy-2,3,4,5-tetrahydrodipicolinate + NADH + H+ (R04198, EC 1.17.1.8). Catalysed by 4-hydroxy-tetrahydrodipicolinate reductase: dapB (LYSHEL_28890). Alternatively: 2,3,4,5-Tetrahydrodipicolinate + NADP+ + H2O <=> (2S,4S)-4-Hydroxy-2,3,4,5-tetrahydrodipicolinate + NADPH + H+ (R04199, EC 1.17.1.8). Catalysed by 4-hydroxy-tetrahydrodipicolinate reductase: dapB.
Step 5: 2,3,4,5-Tetrahydrodipicolinate => N-Succinyl-2-L-amino-6-oxoheptanedioate. Succinyl-CoA + 2,3,4,5-Tetrahydrodipicolinate + H2O <=> CoA + N-Succinyl-2-L-amino-6-oxoheptanedioate (R04365, EC 2.3.1.117). Catalysed by 2,3,4,5-tetrahydropyridine-2,6-dicarboxylate N-succinyltransferase: LYSHEL_21420.
Step 6: N-Succinyl-2-L-amino-6-oxoheptanedioate <=> N-Succinyl-LL-2,6-diaminoheptanedioate. Reaction R04475. No gene is listed for this step.
Step 7: N-Succinyl-LL-2,6-diaminoheptanedioate => LL-2,6-Diaminoheptanedioate. N-Succinyl-LL-2,6-diaminoheptanedioate + H2O <=> Succinate + LL-2,6-Diaminoheptanedioate (R02734, EC 3.5.1.18). Catalysed by succinyl-diaminopimelate desuccinylase: dapE_2 (LYSHEL_21440).
Step 8: LL-2,6-Diaminoheptanedioate <=> meso-2,6-Diaminoheptanedioate (R02735, EC 5.1.1.7). Catalysed by diaminopimelate epimerase: dapF (LYSHEL_11090).
Step 9: meso-2,6-Diaminoheptanedioate => L-Lysine. meso-2,6-Diaminoheptanedioate <=> L-Lysine + CO2 (R00451, EC 4.1.1.20). Catalysed by bifunctional diaminopimelate decarboxylase / aspartate kinase: lysA.

Further reactions
* meso-2,6-Diaminoheptanedioate => UDP-N-acetylmuramoyl-L-alanyl-gamma-D-glutamyl-meso-2,6-diaminopimelate. ATP + UDP-N-acetylmuramoyl-L-alanyl-D-glutamate + meso-2,6-Diaminoheptanedioate <=> ADP + Orthophosphate + UDP-N-acetylmuramoyl-L-alanyl-gamma-D-glutamyl-meso-2,6-diaminopimelate (R02788, EC 6.3.2.13). Catalysed by UDP-N-acetylmuramoyl-L-alanyl-D-glutamate--2,6-diaminopimelate ligase: murE (LYSHEL_08000).
* UDP-N-acetylmuramoyl-L-alanyl-gamma-D-glutamyl-meso-2,6-diaminopimelate => UDP-N-acetylmuramoyl-L-alanyl-D-glutamyl-6-carboxy-L-lysyl-D-alanyl-D-alanine. ATP + UDP-N-acetylmuramoyl-L-alanyl-gamma-D-glutamyl-meso-2,6-diaminopimelate + D-Alanyl-D-alanine <=> ADP + Orthophosphate + UDP-N-acetylmuramoyl-L-alanyl-D-glutamyl-6-carboxy-L-lysyl-D-alanyl-D-alanine (R04617, EC 6.3.2.10). Catalysed by UDP-N-acetylmuramoyl-tripeptide--D-alanyl-D-alanine ligase: murF (LYSHEL_07990).
* L-Homoserine <=> L-Aspartate 4-semialdehyde. L-Homoserine + NAD+ <=> L-Aspartate 4-semialdehyde + NADH + H+ (R01773, EC 1.1.1.3). Catalysed by homoserine dehydrogenase: LYSHEL_18250.
* L-Homoserine <=> L-Aspartate 4-semialdehyde. L-Homoserine + NADP+ <=> L-Aspartate 4-semialdehyde + NADPH + H+ (R01775, EC 1.1.1.3). Catalysed by homoserine dehydrogenase: LYSHEL_18250.
